Organism: Rattus norvegicus (translated from human by orthology)

Regulation collected from pathway and interaction resources:
- Lck acts on [this gene product] [BioGRID, HINT, HPRD, IntAct, PhosphoPoint, SPIKE, Wang; PMID 15085197, 8473339, 8576115, 10369126, 14625311, 24463463, 7507203, 10330160, 11369760, 12589038, 8663450, 9973453, 19167335, 17145710]
- A6JA30 acts on [this gene product] [Baccin2019, HINT, HPRD, KEGG, LRdb, Wang, connectomeDB2020; PMID 10648410, 15240561, 16408005, 7537381, 12115612]
- Fyn acts on [this gene product] [HPRD, PhosphoPoint, SPIKE; PMID 12589038, 8980254, 9368621, 9535845, 16713569]
- Csnk2a1 (Casein kinase II subunit alpha) activates [this gene product] [HPRD, HPRD-phos, Kinexus, PhosphoNetworks, PhosphoPoint, PhosphoSite, SIGNOR, iPTMnet, phosphoELM; PMID 10066810, 15302935, 9111075]
- Lyn (Tyrosine-protein kinase Lyn) acts on [this gene product] [HPRD, NetPath, PhosphoPoint, SPIKE, Wang; PMID 10415030, 12393728, 7525568]
- A6JM56 acts on [this gene product] [ICELLNET, LRdb, connectomeDB2020; PMID 27601670, 10575006]
- Csk (Tyrosine-protein kinase CSK) activates [this gene product] [HINT, IntAct, Kinexus, PhosphoNetworks, PhosphoPoint, PhosphoSite, SIGNOR, Wang, iPTMnet, phosphoELM; PMID 7507203, 19167335]
- Csnk2a2 activates [this gene product] [HPRD, HPRD-phos, PhosphoPoint, PhosphoSite, SIGNOR, iPTMnet, phosphoELM; PMID 10066810, 15302935]
- Lgals1 acts on [this gene product] [CellTalkDB, Cellinker, HINT, HPRD, ICELLNET, LRdb, connectomeDB2020; PMID 10369126, 10490978]
- Sema4d acts on [this gene product] [HPRD, ICELLNET; PMID 11254687, 8955171]
- A0A8I6AM23 acts on [this gene product] [HPRD, PhosphoPoint; PMID 11201744]
- A6HH79 acts on [this gene product] [CellChatDB, Cellinker; PMID 30120235]
- Insr acts on [this gene product] [HPRD, PhosphoPoint; PMID 1373652]
- Jak2 (Tyrosine-protein kinase JAK2) acts on [this gene product] [HPRD, PhosphoPoint; PMID 11201744]
- Jak3 (Tyrosine-protein kinase JAK3) acts on [this gene product] [HPRD, PhosphoPoint; PMID 11994288]
- Myc (Myc proto-oncogene protein) inhibits [this gene product] [SPIKE; PMID 17093053]
- Ppp2ca (Serine/threonine-protein phosphatase 2A catalytic subunit alpha isoform) acts on [this gene product] [Kinexus; PMID 10066810]
- Ppp2cal1 acts on [this gene product] [Kinexus; PMID 10066810]
- Siglec1 acts on [this gene product] [Cellinker; PMID 10575006]
- Spi1 acts on [this gene product] [SPIKE; PMID 11114304]
- Tyk2 acts on [this gene product] [HPRD, PhosphoPoint; PMID 11201744]
- Zap70 acts on [this gene product] [HPRD, PhosphoPoint; PMID 7737297]
- Signalling regulators without a cited paper, each activates [this gene product]: A6I127 [Wang]
- Signalling regulators without a cited paper, each acts on [this gene product]: Prkca, Prkcb, Prkcd, Prkce, Prkcg [HPRD, PhosphoSite, phosphoELM]
- Spi1 induces transcription of [this gene product] [ARACNe-GTEx, ENCODE-distal, ExTRI, GEREDB, PAZAR, TFactS, TFe, DoRothEA confidence A; PMID 11114304, 16616894]
- A0A0G2JSI8 regulates transcription of [this gene product] [HTRIdb; PMID 20610535]
- Esr2 induces transcription of [this gene product] [RegNetwork, TRED, TRRUST, DoRothEA confidence A; PMID 11517296]
- Foxp3 regulates transcription of [this gene product] [HTRIdb; PMID 20554955]
- Pou2f1 induces transcription of [this gene product] [ExTRI, NTNU.Curated; PMID 16616894]
- Phosphorylation at Ser842 by Csnk2a1 [KEA; PMID 10066810, 15302935]; Csnk2a2 [KEA; PMID 10066810, 15302935]
- Phosphorylation at Ser846 by Csnk2a1 [KEA; PMID 10066810, 15302935, 9111075]
- Phosphorylation at Ser970 by Csnk2a1 [PhosphoSite]
- Phosphorylation at Ser973 by Csnk2a1 [PhosphoSite]
- Phosphorylation at Ser974 by Csnk2a1 [PhosphoSite]
- Phosphorylation at Ser978 by Csnk2a1 [PhosphoSite]
- Phosphorylation at Ser994 by Csnk2a1 [KEA; PMID 10066810]
- Phosphorylation at Ser1009 by Csnk2a1 [HPRD, PhosphoSite, SIGNOR, phosphoELM; PMID 10066810]; Csnk2a2 [HPRD, PhosphoSite, SIGNOR, phosphoELM; PMID 10066810]; Prkca [HPRD, PhosphoSite, phosphoELM]; Prkcb [HPRD, PhosphoSite, phosphoELM]; Prkcg [HPRD, PhosphoSite, phosphoELM]; Prkcd [HPRD, PhosphoSite, phosphoELM]; Prkce [HPRD, PhosphoSite, phosphoELM]
- Binding partners, no direction known: A0A0G2JZP9 [HPRD, SPIKE; PMID 15231748]; A6HZX3 [BioGRID, HINT, HPRD; PMID 10921916, 11564800, 9148925]; Ctnnb1 [HINT, IntAct, SPIKE; PMID 12370829, 19167335]; Cxcr4 [HPRD, Wang; PMID 12519755]; Dok1 [NetPath, SPIKE; PMID 19481264]; Itgal [HPRD, Lit-BM-17; PMID 15946252]; [this gene product] [HINT, HPRD, Lit-BM-17, MPPI, NetPath; PMID 10683443, 15684325, 15978577, 26998761, 11909961, 19481264]; Ptprcap [BioGRID, HINT, HPRD, MPPI; PMID 7499298, 8537410, 9188717]; Rnf11l2 [HPRD, SPIKE; PMID 15231748]

Target: Ptprc
Identifier: P04157
Protein name: Receptor-type tyrosine-protein phosphatase C